Organism: Paenibacillus sambharensis. Proteins placed by automatic annotation (unreviewed entries).

Sub-pathway: XMP from IMP
Step 1 of 1: IMP dehydrogenase (EC 1.1.1.205). Genes: guaB (DNH61_07570, A0A2W1LN93)
  IMP + NAD(+) + H2O = XMP + NADH + H(+) [RHEA:11708]

Pathway: XMP biosynthesis via de novo pathway (purine metabolism) in Paenibacillus sambharensis.
